Organism: Melioribacter roseus P3M-2, genome GCF_000279145.1 (Other_Bacteria); 5 of 12 orthologous groups of one pathway present.

- RlmK, 23S rRNA G2069 N7-methylase RlmK or C1962 C5-methylase RlmI (COG1092; EC 2.1.1.264): MROS_RS08800 (WP_014856378.1, 389 aa)
- RlmN, 23S rRNA A2503 and tRNA A37 adenine C2-methylase RlmN (COG0820; EC 2.1.1.192): MROS_RS02215 (WP_014855101.1, 353 aa)
- RlhA, 23S rRNA C2501 and tRNA U34 5'-hydroxylation protein RlhA/YrrN/YrrO (COG0826): MROS_RS06345 (WP_014855903.1, 403 aa), MROS_RS13425 (WP_014857272.1, 604 aa)
- RluA, 23S rRNA- or tRNA-specific pseudouridine synthase RluA (COG0564; EC 5.4.99.28;EC 5.4.99.29): MROS_RS04800 (WP_014855605.1, 218 aa), MROS_RS10905 (WP_264358318.1, 298 aa)
- YhaM, 23S rRNA maturation 3'-5' exoribonuclease YhaM (COG3481): MROS_RS02890 (WP_014855236.1, 334 aa), MROS_RS11455 (WP_014856883.1, 178 aa)
Not found in this genome: RlmE (COG0293), RlmF (COG3129), RlmH (COG1576), RlmJ (COG2961), RlmL (COG0116), RlmM (COG2933), MrnC (COG1939)

Pathway or system: 23S rRNA modification.
